AMP biosynthesis via salvage pathway in Mycobacterium nebraskense

Class: Purine metabolism. Proteins placed by automatic annotation (unreviewed entries).

Sub-pathway: AMP from ADP
Step 1 of 1: adenylate kinase (EC 2.7.4.3). Genes: adk (AWC17_23960, A0A1X2A120)
  AMP + ATP = 2 ADP [RHEA:12973]

Sub-pathway: AMP from adenine
Step 1 of 1: adenine phosphoribosyltransferase (EC 2.4.2.7). Genes: apt (AWC17_07710, A0A1X1ZBY6)
  AMP + diphosphate = 5-phospho-alpha-D-ribose 1-diphosphate + adenine [RHEA:16609]
